# Teichoic acid biosynthesis - Galbibacter sp. BG1
KEGG pathway gaa00552
Organism: Galbibacter sp. BG1 (Prokaryotes > Bacteria > Bacteroidota > Galbibacter)
Projected from a reference pathway through KEGG orthologs, so not all of it need apply to this organism.
Only part of this genome's gene assignments is listed here.
Class: Metabolism > Glycan biosynthesis and metabolism

Teichoic acids (TAs) are a class of cell surface glycopolymers found in the cell wall of Gram-positive bacteria. They are anionic polymers consisting of glycerol phosphate (GroP) or ribitol phosphate (RboP) repeat units linked by phosphodiester bonds. There are two types of teichoic acids: wall teichoic acid (WTA), which is attached to peptidoglycan by a disaccharide linkage unit, and lipoteichoic acid (LTA), which is attached to the plasma membrane by the Glc-DAG anchor. The repat units of both WTA and LTA may further be modified by glycosyl residues and/or D-alanine esters, generating structural variations.

## Reactions
* di-trans,poly-cis-Undecaprenyl diphosphate => di-trans,poly-cis-Undecaprenyl phosphate. di-trans,poly-cis-Undecaprenyl diphosphate + H2O <=> di-trans,poly-cis-Undecaprenyl phosphate + Orthophosphate (R05627, EC 3.6.1.27). Catalysed by undecaprenyl-diphosphatase: HX109_03810; undecaprenyl-diphosphatase: HX109_00225, HX109_01100.
* UDP-N-acetyl-D-glucosamine + di-trans,poly-cis-Undecaprenyl phosphate => N-Acetyl-alpha-D-glucosaminyl-diphospho-ditrans,octacis-undecaprenol. UDP-N-acetyl-D-glucosamine + di-trans,poly-cis-Undecaprenyl phosphate <=> N-Acetyl-alpha-D-glucosaminyl-diphospho-ditrans,octacis-undecaprenol + UMP (R12859, EC 2.7.8.33). Catalysed by UDP-GlcNAc:undecaprenyl-phosphate/decaprenyl-phosphate GlcNAc-1-phosphate transferase: HX109_12665.
